Organism: Acinetobacter boissieri. Proteins placed by automatic annotation (unreviewed entries).

Sub-pathway: phosphatidylethanolamine from CDP-diacylglycerol
Step 2 of 2: phosphatidylserine decarboxylase (EC 4.1.1.65). Genes: psd (SAMN05421733_101309, A0A1G6GK74)
  a 1,2-diacyl-sn-glycero-3-phospho-L-serine + H(+) = a 1,2-diacyl-sn-glycero-3-phosphoethanolamine + CO2 [RHEA:20828]

Pathway: phosphatidylethanolamine biosynthesis (phospholipid metabolism) in Acinetobacter boissieri.
